XMP biosynthesis via de novo pathway in Ramlibacter rhizophilus

Class: Purine metabolism. Proteins placed by automatic annotation (unreviewed entries).

Sub-pathway: XMP from IMP
Step 1 of 1: IMP dehydrogenase (EC 1.1.1.205). Genes: guaB (EZ242_04145, A0A4Z0C015)
  IMP + NAD(+) + H2O = XMP + NADH + H(+) [RHEA:11708]
